CRISPR-Cas system in Paraconexibacter antarcticus 02-257

Genome GCF_024220175.1 (Actinomycetota); 1 of 46 orthologous groups present.

- Csa3, CRISPR-associated protein Csa3, CARF domain (COG3415): NBH00_RS01380 (WP_254569016.1, 361 aa), NBH00_RS17000 (WP_254569785.1, 361 aa)
Not found in this genome: Cas3 (COG1203), Csm5 (COG1332), Cmr4 (COG1336), Csm3 (COG1337), Cas2 (COG1343), Cas10 (COG1353), Cmr1 (COG1367), Csm2 (COG1421), Cas4 (COG1468), Csx1 (COG1517), Cas1 (COG1518), Csm4 (COG1567), Cas6 (COG1583), Cmr6 (COG1604), Cas5 (COG1688), Cmr3 (COG1769), Cas7 (COG1857), Cas3 (COG2254), Cmr5 (COG3337), Cas9 (COG3513), Cas7 (COG3649), Csm6 (COG4006), Cas4 (COG4343), Cas6a (COG5551), Cas10d (COG5930), Cas12a (COG5931), Cas3f (COG5932), Cas5f (COG5933), Cas6e (COG5934), Cas6f (COG5935), Cas7f (COG5936), Cas8a4 (COG5937), Cas8b1 (COG5938), Cas8b2 (COG5939), Cas8b3 (COG5940), Cas8c (COG5941), Cas8e (COG5942), Cas8f (COG5943), Cas8g1 (COG5944), Csb1gr7 (COG5945), Csb5gr5 (COG5946), Csc1gr5 (COG5947), Csc2gr7 (COG5948), Cse2gr11 (COG5949), Csx10gr5 (COG5950)
